EMBL GEMs Lawsonella clevelandensis X1036: Glycine and Serine Metabolism
Organism: Lawsonella clevelandensis X1036
7 reactions and 7 genes.
The model file names no subsystems; reactions are grouped by the subsystem or pathway that their identifiers have in BiGG, VMH, KEGG or MetaCyc, so a group may be only a fragment of its pathway.

reaction | equation | compartment | EC | gene rule | PMID
DSERDHr: D-serine dehydrogenase | NADP+ + D-Serine ⇌ 2-Aminomalonate semialdehyde + H+ + NADPH | cytosol | - | IY73_RS03155 [WP_053961799_1] | -
LSERDHr: L-serine dehydrogenase | NADP+ + L-Serine ⇌ 2-Aminomalonate semialdehyde + H+ + NADPH | cytosol | 1.1.1.276 | IY73_RS03155 [WP_053961799_1] | -
PGCD: Phosphoglycerate dehydrogenase | 3-Phospho-D-glycerate + NAD+ → 3-Phosphohydroxypyruvate + H+ + NADH | cytosol | 1.1.1.95 | serA [WP_053962635_1] | -
PSERT: Phosphoserine transaminase | 3-Phosphohydroxypyruvate + L-Glutamate → 2-Oxoglutarate + O-Phospho-L-serine | cytosol | 2.6.1.52 | serC [WP_053961649_1] | -
PSP_L: Phosphoserine phosphatase (L-serine) | H2O + O-Phospho-L-serine → Phosphate + L-Serine | cytosol | 3.1.3.3 | IY73_RS05905 [WP_053962272_1] or serB [WP_053962375_1] | -
GHMT2r: Glycine hydroxymethyltransferase, reversible | L-Serine + 5,6,7,8-Tetrahydrofolate ⇌ Glycine + H2O + 5,10-Methylenetetrahydrofolate | cytosol | 2.1.2.1 | glyA [WP_053961577_1] | -
SERD_L: L-serine deaminase | L-Serine → Ammonium + Pyruvate | cytosol | 4.3.1.19 | IY73_RS05080 [WP_053979011_1] | -